Organism: Martinezella paranaensis. Proteins placed by automatic annotation (unreviewed entries).

Sub-pathway: UDP-alpha-D-glucuronate from UDP-alpha-D-glucose
Step 1 of 1: UDP-glucose 6-dehydrogenase (EC 1.1.1.22). Genes: GGD50_001334 (A0A7W8XNX2)
  UDP-alpha-D-glucose + 2 NAD(+) + H2O = UDP-alpha-D-glucuronate + 2 NADH + 3 H(+) [RHEA:23596]

Pathway: UDP-alpha-D-glucuronate biosynthesis (nucleotide-sugar biosynthesis) in Martinezella paranaensis.
